Organism: Candidatus Galacturonatibacter soehngenii. Proteins placed by automatic annotation (unreviewed entries).

Sub-pathway: GMP from XMP (L-Gln route)
Step 1 of 1: GMP synthase (glutamine-hydrolyzing) (EC 6.3.5.2). Genes: guaA (F7O84_13305, A0A7V7QLQ5)
  XMP + L-glutamine + ATP + H2O = GMP + L-glutamate + AMP + diphosphate + 2 H(+) [RHEA:11680]

Pathway: GMP biosynthesis (purine metabolism) in Candidatus Galacturonatibacter soehngenii.
